ORGLA03G0246300 targets
Oryza glaberrima, PlantRegMap

Method: promoter motif matches that lie in conserved elements or pass the FunTFBS conservation filter

Targets with a functional binding site (FunTFBS) (15):
EPlOGLG00000020815, EPlOGLG00000027490, ORGLA11G0190700, EPlOGLG00000036539, ORGLA06G0042000, EPlOGLG00000037166, ORGLA01G0272500, EPlOGLG00000012316, EPlOGLG00000015990, ORGLA05G0237100, EPlOGLG00000036537, ORGLA01G0366800, EPlOGLG00000021288, ORGLA01G0194100, ORGLA04G0270800

Targets with a motif in a conserved element (75):
EPlOGLG00000001031, EPlOGLG00000001608, EPlOGLG00000001801, EPlOGLG00000003003, EPlOGLG00000004330, EPlOGLG00000005759, EPlOGLG00000006077, EPlOGLG00000009144, EPlOGLG00000009679, EPlOGLG00000009726, EPlOGLG00000012699, EPlOGLG00000012860, EPlOGLG00000015979, EPlOGLG00000017065, EPlOGLG00000017066, EPlOGLG00000017242, EPlOGLG00000019863, EPlOGLG00000020076, EPlOGLG00000020107, EPlOGLG00000020113, EPlOGLG00000020446, EPlOGLG00000020560, EPlOGLG00000020944, EPlOGLG00000021021, EPlOGLG00000021706,
EPlOGLG00000021936, EPlOGLG00000028425, EPlOGLG00000028622, EPlOGLG00000029656, EPlOGLG00000030116, EPlOGLG00000035136, EPlOGLG00000038683, EPlOGLG00000038747, EPlOGLG00000040180, EPlOGLG00000040684, ORGLA01G0187600, ORGLA01G0187900, ORGLA01G0189500, ORGLA01G0194800, ORGLA01G0228200, ORGLA01G0315300, ORGLA01G0384300, ORGLA02G0064700, ORGLA02G0290800, ORGLA02G0296200, ORGLA03G0276100, ORGLA03G0309500, ORGLA03G0313800, ORGLA03G0341300, ORGLA03G0395600,
ORGLA04G0090100, ORGLA04G0123100, ORGLA04G0223600, ORGLA04G0236000, ORGLA05G0133300, ORGLA05G0173800, ORGLA06G0018400, ORGLA06G0077000, ORGLA06G0206500, ORGLA06G0234300, ORGLA06G0262400, ORGLA06G0268300, ORGLA06G0292200, ORGLA07G0143900, ORGLA07G0185400, ORGLA08G0042100, ORGLA08G0195900, ORGLA08G0207000, ORGLA08G0230500, ORGLA09G0040300, ORGLA10G0158300, ORGLA11G0183700, ORGLA11G0195400, ORGLA12G0082600, ORGLA12G0161200
